XMP biosynthesis via de novo pathway in Botryotinia convoluta

Class: Purine metabolism. Proteins placed by automatic annotation (unreviewed entries).

Sub-pathway: XMP from IMP
Step 1 of 1: IMP dehydrogenase (EC 1.1.1.205). Genes: BCON_0076g00130 (A0A4Z1I5E8)
  IMP + NAD(+) + H2O = XMP + NADH + H(+) [RHEA:11708]
